Organism: Saccharum spontaneum
Source: MapMan bin assignment (PLAZA 5.0)

Genes assigned to this bin (18):
Sspon.01G0003810-1T, Sspon.01G0003800-2B, Sspon.01G0003800-3C, Sspon.01G0003800-1P, Sspon.01G0003800-1A, Sspon.01G0048460-4P, Sspon.01G0048460-2P, Sspon.01G0048460-2C, Sspon.02G0021430-1T, Sspon.02G0021430-3D, Sspon.02G0032640-2B, Sspon.01G0062420-1D, Sspon.02G0032640-1A, Sspon.02G0032640-2T, Sspon.01G0048460-3P, Sspon.01G0048460-3D, Sspon.01G0048460-1B, Sspon.01G0048460-1P

MapMan bin: Cell cycle organisation > cytokinesis > cell-plate formation > SNARE cell-plate vesicle fusion complex > R-SNARE component VAMP721/VAMP722
Identifier: 13.4.2.3.4
Parent bin: Cell cycle organisation > cytokinesis > cell-plate formation > SNARE cell-plate vesicle fusion complex
